Protein translocation > nucleus > nucleocytoplasmic transport > nuclear pore complex (NPC) > cytoplasmic filaments > nucleoporin (CG1)
Zea mays, MapMan bin assignment (PLAZA 5.0)

Identifier: 23.5.1.1.7.2
Parent bin: Protein translocation > nucleus > nucleocytoplasmic transport > nuclear pore complex (NPC) > cytoplasmic filaments

Genes assigned to this bin (1):
- LOC100281505 (uncharacterized LOC100281505)
